phytosterol biosynthesis (plants)

Organism: Ananas comosus
Source: PineappleCyc enzyme list, placed on PMN pathways by enzyme name (computationally predicted pathway/genome database)

Identifier: PWY-2541
Pathway class: Triterpenoid Biosynthesis; Sterol Biosynthesis
Sub-pathways: epoxysqualene biosynthesis
Linked pathways: (2E,6E)-farnesyl diphosphate -> trans, trans-farnesyl diphosphate biosynthesis; campesterol -> brassinosteroid biosynthesis II -> brassinosteroid biosynthesis I
Evidence in the reference record: experimental
References: PMID 15377227, 9927639, 15078327, 10356290, 12215500, 11319028, 12100483

Summary (from the reference record of this pathway):
General Background Sterols are isoprenoid-derived molecules that have essential functions in eukaryotes in general, and in higher plants in particular. In vertebrates cholesterol is by far the major sterol, whereas a mixture of various sterols is present in higher plants: sitosterol (usually predominant), stigmasterol, campesterol, isofucosterol, brassicasterol and cholesterol. Sterols are present in three forms: free sterols (the major form with a free 3β-hydroxyl), steryl esters and steryl glucosides. Free sterols are integral components of the membrane lipid bilayer and thus interact with some molecular species of phosphoglycero(sphingo) lipids. The extent of this interaction plays a functional role in the regulation of membrane fluidity and permeability. Sterols have also been shown to play important roles in embryonic development of vertebrates and the formation of membrane microdomains (rafts), which may constitute signaling centers for multiple pathways [PMID 11278759]. Finally, sterols are precursors of compounds with a high physiological activity such as brassinosteroids, an important class of plant hormones involved in growth and development [PMID 8602526], ecdysteroids in invertebrates [PMID 7791536] and plants, and antheridiol and oogoniols, sexual pheromones of aquatic fungi belonging to the saprolegniale class [PMID 1913877]. In plants: The sterol biosynthesis pathway is essentially linear until reaching 24-methylene lophenol, with a bifurcation downstream of this compound that results in two main pathways leading to 24-methyl- and 24-ethyl-sterols. The simplicity of this pathway is essentially due to i) the relatively high substrate specificity of most enzymes from the postsqualene segment of the biosynthetic chain and ii) to the channeling of substrates/products through microdomains of the endoplasmic reticulum [PMID 15377227]. A number of minor sterols have been detected suggesting that in addition to the main sterol biosynthesis pathway depicted here a number of side pathways exist. Those compounds remain largely undetected until sterol biosynthesis inhibitors are used or genes encoding various enzymes of the biosynthesis pathways are mutated. Our knowledge of the sterol biosynthesis pathway in plants results largely from the study of Arabidopsis thaliana mutants and through detecting the accumulated intermediates and/or functional complementation of the mutant phenotypes with wild type genes. Key Notes on the Enzymes: i) Of the many enzymes involved in the sterol biosynthesis pathway, very few have been purified to homogeneity. Nonetheless many genes encoding those proteins have been cloned in Arabidopsis and have been expressed in heterologous systems where the substrate specificity of the corresponding enzymes has been assessed (see individual comments on particular enzymes). ii) One of the major rate-limiting steps of this pathway is the C-24 methylation of cycloartenol catalyzed by sterol methyltransferases 1 (SMT1). iii) The obtusifoliol 14α-demethylase OBT14DM (CYP51) from Zea mays (corn) has been described as a major potential herbicide target.

Reactions in order:
[epoxysqualene biosynthesis]
1. 2 (2E,6E)-farnesyl diphosphate + NAD(P)H + H+ <=> squalene + 2 diphosphate + NAD(P)+ (EC 2.5.1.21; RXN-13162)
   enzyme: squalene synthase, encoded by Aco020404
2. squalene + dioxygen + a reduced [NADPH-hemoprotein reductase] => (3S)-2,3-epoxy-2,3-dihydrosqualene + H2O + an oxidized [NADPH-hemoprotein reductase] (EC 1.14.14.17; SQUALENE-MONOOXYGENASE-RXN)
   enzyme: squalene,NADPH:oxygen oxidoreductase (2,3-epoxidizing), encoded by Aco013351, Aco026867
3. (3S)-2,3-epoxy-2,3-dihydrosqualene => cycloartenol (EC 5.4.99.8; CYCLOARTENOL-SYNTHASE-RXN)
   enzyme: cycloartenol synthase, encoded by Aco017139, Aco029630, Aco029631
4. S-adenosyl-L-methionine + cycloartenol => H+ + S-adenosyl-L-homocysteine + 24-methylenecycloartanol (EC 2.1.1.41; RXN-4021)
   no enzyme is linked to this step in the database
5. 24-methylenecycloartanol + NADH + dioxygen + H+ => 4α-hydroxymethyl,4β,14α-dimethyl-9β,19-cyclo-5α-ergost-24(24^1)-en-3β-ol + NAD+ + H2O (EC 1.14.13; RXN-11926)
   no enzyme is linked to this step in the database
6. 4α-hydroxymethyl,4β,14α-dimethyl-9β,19-cyclo-5α-ergost-24(24^1)-en-3β-ol + NADH + dioxygen + H+ => 4α-formyl,4β,14α-dimethyl-9β,19-cyclo-5α-ergost-24(24^1)-en-3β-ol + NAD+ + 2 H2O (EC 1.14.13; RXN-11925)
   no enzyme is linked to this step in the database
7. 4α-formyl,4β,14α-dimethyl-9β,19-cyclo-5α-ergost-24(24^1)-en-3β-ol + NADH + dioxygen => 4α-carboxy-4β,14α-dimethyl-9β,19-cyclo-5α-ergost-24(24^1)-en-3β-ol + NAD+ + H2O (EC 1.14.13; RXN-11927)
   no enzyme is linked to this step in the database
8. 4α-carboxy-4β,14α-dimethyl-9β,19-cyclo-5α-ergost-24(24^1)-en-3β-ol + NAD+ => cycloeucalenone + NADH + CO2 (EC 1.1.1.eh; RXN-11928)
   no enzyme is linked to this step in the database
9. cycloeucalenone + NADPH + H+ => cycloeucalenol + NADP+ (EC 1.1.1.270; RXN-11929)
   no enzyme is linked to this step in the database
10. cycloeucalenol => obtusifoliol (EC 5.5.1.9; CYCLOEUCALENOL-CYCLOISOMERASE-RXN)
   enzyme: cycloeucalenol isomerase, encoded by Aco003486, Aco003709
11. obtusifoliol + 3 dioxygen + 3 reduced [NADPH-hemoprotein reductase] => 4α-methyl-5α-ergosta-8,14,24(28)-trien-3β-ol + formate + 4 H2O + 3 oxidized [NADPH-hemoprotein reductase] + H+ (EC 1.14.14.154; 1.14.13.70-RXN)
   no enzyme is linked to this step in the database
12. 4α-methyl-5α-ergosta-8,14,24(28)-trien-3β-ol + NADPH + H+ => 4α-methyl-5α-ergosta-8,24-dien-3β-ol + NADP+ (EC 1.3.1.70; RXN-4144)
   no enzyme is linked to this step in the database
13. 4α-methyl-5α-ergosta-8,24-dien-3β-ol => 24-methylenelophenol (EC 5.3.3.5; RXN-4161)
   no enzyme is linked to this step in the database
14. S-adenosyl-L-methionine + 24-methylenelophenol => H+ + 24-ethylidenelophenol + S-adenosyl-L-homocysteine (EC 2.1.1.143; 2.1.1.143-RXN)
   enzyme: sterol 24C methyltransferase, encoded by Aco011989, Aco011990
15. 24-ethylidenelophenol + NADH + dioxygen + H+ => 4α-hydroxymethyl-stigmasta-7,24(24^1)-dien-3β-ol + NAD+ + H2O (EC 1.14.13; RXN-11935)
   no enzyme is linked to this step in the database
16. 4α-hydroxymethyl-stigmasta-7,24(24^1)-dien-3β-ol + NADH + dioxygen + H+ => 4α-formyl-stigmasta-7,24(24^1)-dien-3β-ol + NAD+ + 2 H2O (EC 1.14.13; RXN-11936)
   no enzyme is linked to this step in the database
17. 4α-formyl-stigmasta-7,24(24^1)-dien-3β-ol + NADH + dioxygen => 4α-carboxy-stigmasta-7,24(24^1)-dien-3β-ol + NAD+ + H2O (EC 1.14.13; RXN-11937)
   no enzyme is linked to this step in the database
18. 4α-carboxy-stigmasta-7,24(24^1)-dien-3β-ol + NAD+ => avenastenone + NADH + CO2 (EC 1.1.1.eh; RXN-11938)
   no enzyme is linked to this step in the database
19. avenastenone + NADPH + H+ => avenasterol + NADP+ (EC 1.1.1.270; RXN-11939)
   no enzyme is linked to this step in the database
20. avenasterol + 2 ferrocytochrome b5 + dioxygen + 2 H+ => 5-dehydroavenasterol + 2 ferricytochrome b5 + 2 H2O (EC 1.14.19.20; RXN-4209)
   no enzyme is linked to this step in the database
21. 5-dehydroavenasterol + NADPH + H+ => isofucosterol + NADP+ (EC 1.3.1.21; RXN-4210)
   no enzyme is linked to this step in the database
22. isofucosterol => Δ24-25-sitosterol (RXN-4221)
   no enzyme is linked to this step in the database
23. Δ24-25-sitosterol + H+ + NADPH => sitosterol + NADP+ (RXN-4224)
   no enzyme is linked to this step in the database
24. sitosterol + a reduced [NADPH-hemoprotein reductase] + dioxygen => stigmasterol + an oxidized [NADPH-hemoprotein reductase] + 2 H2O (EC 1.14.19.41; RXN-4243)
   enzyme: C-22 sterol desaturase, encoded by Aco010658
25. 24-methylenelophenol + dioxygen + NADH + H+ => 4α-hydroxymethyl-ergosta-7,24(24^1)-dien-3β-ol + NAD+ + H2O (EC 1.14.13; RXN-11930)
   no enzyme is linked to this step in the database
   follows step 13
26. 4α-hydroxymethyl-ergosta-7,24(24^1)-dien-3β-ol + dioxygen + NADH + H+ => 4α-formyl-ergosta-7,24(24^1)-dien-3β-ol + NAD+ + 2 H2O (EC 1.14.13; RXN-11931)
   no enzyme is linked to this step in the database
27. 4α-formyl-ergosta-7,24(24^1)-dien-3β-ol + dioxygen + NADH => 4α-carboxy-ergosta-7,24(24^1)-dien-3β-ol + NAD+ + H2O (EC 1.14.13; RXN-11932)
   no enzyme is linked to this step in the database
28. 4α-carboxy-ergosta-7,24(24^1)-dien-3β-ol + NAD+ => episterone + NADH + CO2 (EC 1.1.1.eh; RXN-11933)
   no enzyme is linked to this step in the database
29. episterone + NADPH + H+ => episterol + NADP+ (EC 1.1.1; RXN-11934)
   no enzyme is linked to this step in the database
30. episterol + dioxygen + 2 ferrocytochrome b5 + 2 H+ => ergosta-5,7,24(28)-trien-3β-ol + 2 H2O + 2 ferricytochrome b5 (EC 1.14.19.20; RXN3O-218)
   enzyme: epi-sterol-desaturase, encoded by Aco027771
31. ergosta-5,7,24(28)-trien-3β-ol + NADPH + H+ => 24-methylenecholesterol + NADP+ (EC 1.3.1.21; RXN-707)
   no enzyme is linked to this step in the database
32. 24-methylenecholesterol => 24-methyldesmosterol (RXN-4222)
   no enzyme is linked to this step in the database
33. 24-methyldesmosterol + a reduced two electron carrier => 24-epi-campesterol + an oxidized electron carrier (EC 1.3; RXN-8353)
   no enzyme is linked to this step in the database
34. 24-epi-campesterol + NADPH + H+ + dioxygen => brassicasterol + NADP+ + 2 H2O (EC 1.14.19.41; RXN-8352)
   no enzyme is linked to this step in the database
35. H+ + 24-methyldesmosterol + NADPH => campesterol + NADP+ (EC 1.3; RXN-708)
   no enzyme is linked to this step in the database
   follows step 32
36. campesterol + NADP+ => H+ + crinosterol + NADPH (EC 1.3.1; RXN-4242)
   no enzyme is linked to this step in the database

Genes (12): Aco020404, Aco013351, Aco026867, Aco017139, Aco029630, Aco029631, Aco003486, Aco003709, Aco011989, Aco011990, Aco010658, Aco027771
